A KEGG organism pathway
Organism: Shewanella piezotolerans (Prokaryotes > Bacteria > other Gammaproteobacteria > Shewanella)
Genes are placed on KEGG's reference pathway by orthology. The organism may not use every step.

## Reaction sequence 1
1) Phosphatidate => CDP-diacylglycerol. CTP + Phosphatidate <=> Diphosphate + CDP-diacylglycerol (R01799, EC 2.7.7.41). Catalysed by phosphatidate cytidylyltransferase: swp_3516.
2) CDP-diacylglycerol => Phosphatidylserine. CDP-diacylglycerol + L-Serine <=> CMP + Phosphatidylserine (R01800, EC 2.7.8.8). Catalysed by CDP-diacylglycerol---serine O-phosphatidyltransferase: swp_2507.
3) Phosphatidylserine => Phosphatidylethanolamine. Phosphatidylserine <=> Phosphatidylethanolamine + CO2 (R02055, EC 4.1.1.65). Catalysed by phosphatidylserine decarboxylase: swp_0778.

## Further reactions
  1,2-Diacyl-sn-glycerol => Phosphatidate. ATP + 1,2-Diacyl-sn-glycerol <=> ADP + Phosphatidate (R02240, EC 2.7.1.107). Catalysed by diacylglycerol kinase (ATP): swp_3086.
  Phosphatidylcholine => 1-Acyl-sn-glycero-3-phosphocholine. Phosphatidylcholine + H2O <=> 1-Acyl-sn-glycero-3-phosphocholine + Fatty acid (R01315, EC 3.1.1.4). Catalysed by phospholipase A1/A2: swp_4060.
  Phosphatidylcholine => 2-Acyl-sn-glycero-3-phosphocholine. Phosphatidylcholine + H2O <=> 2-Acyl-sn-glycero-3-phosphocholine + Fatty acid (R01316, EC 3.1.1.32). Catalysed by phospholipase A1/A2: swp_4060.
  sn-Glycero-3-phosphocholine => sn-Glycerol 3-phosphate + Choline. sn-Glycero-3-phosphocholine + H2O <=> Choline + sn-Glycerol 3-phosphate (R01030, EC 3.1.4.46). Catalysed by glycerophosphoryl diester phosphodiesterase: swp_0775.
  sn-Glycerol 3-phosphate <=> Glycerone phosphate. sn-Glycerol 3-phosphate + NAD+ <=> Glycerone phosphate + NADH + H+ (R00842, EC 1.1.1.94). Catalysed by glycerol-3-phosphate dehydrogenase (NAD(P)+): swp_0081.
  1-Acyl-sn-glycerol 3-phosphate => Phosphatidate. Phosphatidate + CoA <=> 1-Acyl-sn-glycerol 3-phosphate + Acyl-CoA (R02241, EC 2.3.1.51). Catalysed by 1-acyl-sn-glycerol-3-phosphate acyltransferase: swp_0559.
  sn-Glycerol 3-phosphate <=> Glycerone phosphate. sn-Glycerol 3-phosphate + NADP+ <=> Glycerone phosphate + NADPH + H+ (R00844, EC 1.1.1.94). Catalysed by glycerol-3-phosphate dehydrogenase (NAD(P)+): swp_0081.
  sn-Glycerol 3-phosphate <=> Glycerone phosphate. sn-Glycerol 3-phosphate + FAD <=> Glycerone phosphate + FADH2 (R00848, EC 1.1.5.3). Catalysed by glycerol-3-phosphate dehydrogenase: swp_4318.
  sn-Glycerol 3-phosphate => 1-Acyl-sn-glycerol 3-phosphate. sn-Glycerol 3-phosphate + Acyl-CoA <=> 1-Acyl-sn-glycerol 3-phosphate + CoA (R00851, EC 2.3.1.15). Catalysed by glycerol-3-phosphate O-acyltransferase: swp_4820.
  sn-Glycerol 3-phosphate => CDP-glycerol. CTP + sn-Glycerol 3-phosphate <=> Diphosphate + CDP-glycerol (R00856, EC 2.7.7.39). Catalysed by glycerol-3-phosphate cytidylyltransferase: swp_1604, swp_5056.
  sn-Glycerol 3-phosphate => 1-Acyl-sn-glycerol 3-phosphate. Acyl phosphate + sn-Glycerol 3-phosphate <=> 1-Acyl-sn-glycerol 3-phosphate + Orthophosphate (R12241, EC 2.3.1.275). Catalysed by acyl phosphate:glycerol-3-phosphate acyltransferase: swp_1116.
  Phosphatidylserine => 2-Acyl-sn-glycero-3-phosphoserine. Phosphatidylserine + H2O <=> 2-Acyl-sn-glycero-3-phosphoserine + Fatty acid (R04034, EC 3.1.1.32). Catalysed by phospholipase A1/A2: swp_4060.
  Phosphatidylethanolamine => 1-Acyl-sn-glycero-3-phosphoethanolamine. Phosphatidylethanolamine + H2O <=> 1-Acyl-sn-glycero-3-phosphoethanolamine + Fatty acid (R02053, EC 3.1.1.4). Catalysed by phospholipase A1/A2: swp_4060.
  sn-Glycero-3-phosphoethanolamine => Ethanolamine + sn-Glycerol 3-phosphate. sn-Glycero-3-phosphoethanolamine + H2O <=> Ethanolamine + sn-Glycerol 3-phosphate (R01470, EC 3.1.4.46). Catalysed by glycerophosphoryl diester phosphodiesterase: swp_0775.
  Phosphatidylethanolamine => 2-Acyl-sn-glycero-3-phosphoethanolamine. Phosphatidylethanolamine + H2O <=> 2-Acyl-sn-glycero-3-phosphoethanolamine + Fatty acid (R02054, EC 3.1.1.32). Catalysed by phospholipase A1/A2: swp_4060.
  CDP-diacylglycerol => Phosphatidylglycerophosphate. CDP-diacylglycerol + sn-Glycerol 3-phosphate <=> CMP + Phosphatidylglycerophosphate (R01801, EC 2.7.8.5). Catalysed by CDP-diacylglycerol---glycerol-3-phosphate 3-phosphatidyltransferase: swp_2796.
  Phosphatidylglycerophosphate => Phosphatidylglycerol. Phosphatidylglycerophosphate + H2O <=> Phosphatidylglycerol + Orthophosphate (R02029, EC 3.1.3.27). Catalysed by phosphatidylglycerophosphatase A: swp_1345; phosphatidylglycerophosphatase B: swp_0373.
  Phosphatidylglycerol => Cardiolipin. 2 Phosphatidylglycerol <=> Cardiolipin + Glycerol (R07390, EC 2.7.8.-). Catalysed by cardiolipin synthase A/B: swp_2599.
  Phosphatidylglycerol => Cardiolipin. Phosphatidylglycerol + Phosphatidylethanolamine <=> Cardiolipin + Ethanolamine (R11062, EC 2.7.8.-). Catalysed by cardiolipin synthase C: swp_1667.

## Other genes on the map
  swp_5081: Lysophospholipase [K01048; EC 3.1.1.5]

The pathway described above: Glycerophospholipid metabolism - Shewanella piezotolerans
KEGG pathway swp00564
Class: Metabolism > Lipid metabolism

## Modules complete in this genome
  Phosphatidylethanolamine (PE) biosynthesis, PA => PS => PE (M00093)
